Organism: Aegilops tauschii
Source: MapMan bin assignment (PLAZA 5.0)

Genes assigned to this bin (2):
- AET2Gv21283400
- AET7Gv20212500

MapMan bin: RNA processing > RNA modification > mRNA methylation > N6-methyladenosine demethylation > demethylase (ALKBH9)
Identifier: 16.5.8.3.1
Parent bin: RNA processing > RNA modification > mRNA methylation > N6-methyladenosine demethylation
